Lysine metabolism in Actinomadura oligospora ATCC 43269
Subsystem of EMBL GEMs Actinomadura oligospora ATCC 43269, a genome-scale metabolic model of Actinomadura oligospora ATCC 43269. It holds 6 reactions and 7 genes.
The model file names no subsystems; reactions are grouped by the subsystem or pathway that their identifiers have in BiGG, VMH, KEGG or MetaCyc, so a group may be only a fragment of its pathway.

1. Lysine oxygenase, EC 1.13.12.2
   L-Lysine + O2 => CO2 + H+ + H2O + 5-Aminopentanamide  (cytosol)

2. APENTAMAH, EC 3.5.1.30
   H2O + 5-Aminopentanamide => 5-Aminopentanoate + Ammonia  (cytosol)
   Genes: WP_034482761.1

3. 5-aminopentanoate:2-oxoglutarate aminotransferase, EC 2.6.1.48
   2-Oxoglutarate + 5-Aminopentanoate <=> L-Glutamate + 5-Oxopentanoate  (cytosol)
   Genes: WP_026412088.1

4. Glutarate-semialdehyde:NAD+ oxidoreductase, EC 1.2.1.20
   H2O + Nicotinamide adenine dinucleotide + 5-Oxopentanoate => 2 H+ + Nicotinamide adenine dinucleotide - reduced + Glutarate  (cytosol)
   Genes: WP_018657218.1 or WP_026415188.1 or WP_026416203.1

5. Glutaryl-CoA synthetase, EC 6.2.1.6
   ATP + Coenzyme A + Glutarate => ADP + Phosphate + Glutaryl-CoA  (cytosol)
   Genes: WP_084339021.1

6. Glutaryl-CoA dehydrogenase (citosol), EC 1.3.99.7
   Flavin adenine dinucleotide oxidized + H+ + Glutaryl-CoA => Crotonoyl-CoA + CO2 + Flavin adenine dinucleotide reduced  (cytosol)
   Genes: WP_026412839.1

Genes: WP_034482761.1, WP_026412088.1, WP_084339021.1, WP_026412839.1, WP_018657218.1, WP_026415188.1, WP_026416203.1